One subsystem of KBase model GCF_000172995.2, a genome-scale metabolic model of Halogeometricum borinquense DSM 11551: 3 reactions and 3 genes.
The model file names no subsystems; reactions are grouped by the subsystem or pathway that their identifiers have in BiGG, VMH, KEGG or MetaCyc, so a group may be only a fragment of its pathway.

1. N2-acetyl-L-aminoadipate kinase, EC 2.7.2.-
   ATP + N2-Acetyl-L-aminoadipate <-> ADP + N2-Acetyl-L-aminoadipyl-delta-phosphate  (cytosol)
   Genes: HBOR_RS00835

2. rxn04658, EC 1.2.1.-
   NADPH + H+ + N2-Acetyl-L-aminoadipyl-delta-phosphate -> NADP + Phosphate + N2-Acetyl-L-aminoadipate semialdehyde  (cytosol)
   Genes: argC [HBOR_RS00830]

3. rxn04660, EC 3.5.1.-
   H2O + N2-Acetyl-L-lysine <-> Acetate + L-Lysine  (cytosol)
   Genes: HBOR_RS00845

Subsystem: L-lysine biosynthesis V